Organism: Liquorilactobacillus hordei DSM 19519. Proteins placed by automatic annotation (unreviewed entries).

Sub-pathway: L-valine from pyruvate
Step 4 of 4: branched-chain-amino-acid transaminase (EC 2.6.1.42). Genes: FC92_GL001235 (A0A0R1MN85)
  L-leucine + 2-oxoglutarate = 4-methyl-2-oxopentanoate + L-glutamate [RHEA:18321]
  L-valine + 2-oxoglutarate = 3-methyl-2-oxobutanoate + L-glutamate [RHEA:24813]
  L-isoleucine + 2-oxoglutarate = (S)-3-methyl-2-oxopentanoate + L-glutamate [RHEA:24801]

Pathway: L-valine biosynthesis (amino-acid biosynthesis) in Liquorilactobacillus hordei DSM 19519.
